Organism: Pisum sativum
Source: MapMan bin assignment (PLAZA 5.0)

Genes assigned to this bin (1):
- Psat1g079560

MapMan bin: Redox homeostasis > thiol-based redox regulation > thioredoxin reductase activities > ferredoxin-dependent thioredoxin reductase (FTR) complex > subunit beta
Identifier: 10.4.1.2.2
Parent bin: Redox homeostasis > thiol-based redox regulation > thioredoxin reductase activities > ferredoxin-dependent thioredoxin reductase (FTR) complex
